Cell wall organisation > hemicellulose > xylan > modification and degradation > endo-beta-1,4-xylanase
Oropetium thomaeum, MapMan bin assignment (PLAZA 5.0)

Identifier: 21.2.2.2.4
Parent bin: Cell wall organisation > hemicellulose > xylan > modification and degradation

Genes assigned to this bin (6):
Ot_Chr7_g13229 Ot_Chr5_g14074 Ot_Chr4_g08221 Ot_Chr3_gn34027 Ot_Chr2_gn32424 Ot_Chr3_g07049
